One subsystem of AGORA2 Mesorhizobium loti NZP2037, a genome-scale metabolic model of Mesorhizobium loti NZP2037, version 2.01: 32 reactions and 48 genes.
Reactions are grouped by the subsystem they have in other AGORA2 strains.

1. 5-dehydro-D-gluconate reductase, EC 1.1.1.69
   5-Dehydro-D-gluconate + H+ + NADPH <=> D-gluconate + NADP+  (cytoplasm)
   Genes: A9174_RS06840

2. D-Glucono-1,5-lactone lactonohydrolase, EC 3.1.1.17
   Gluconolactone + H2O <=> D-gluconate + H+  (cytoplasm)
   Genes: A9174_RS30480 or A9174_RS28875 or A9174_RS27165 or A9174_RS02465 or A9174_RS04955

3. Gluconate dehydratase, EC 4.2.1.39
   D-gluconate => 2-Dehydro-3-deoxy-D-gluconate + H2O  (cytoplasm)
   Genes: A9174_RS15565 or A9174_RS28885 or A9174_RS15555 or A9174_RS11790 or A9174_RS02515 or A9174_RS15550 or A9174_RS13680

4. gluconokinase, EC 2.7.1.12
   ATP + D-gluconate => 6-Phospho-D-gluconate + ADP + H+  (cytoplasm)
   Genes: A9174_RS17960

5. 6-phosphogluconate dehydratase, EC 4.2.1.12
   6-Phospho-D-gluconate => 2-Dehydro-3-deoxy-D-gluconate 6-phosphate + H2O  (cytoplasm)
   Genes: 935546.3.3766_2.peg

6. 2-dehydro-3-deoxy-D-gluconate-6-phosphate, EC 4.1.2.14
   2-Dehydro-3-deoxy-D-gluconate 6-phosphate <=> Glyceraldehyde 3-phosphate + Pyruvate  (cytoplasm)
   Genes: 935546.3.4419_1.peg

7. 2-Deoxy-D-ribose-5-phosphate acetaldehyde-lyase, EC 4.1.2.4
   2-deoxy-D-ribose 5-phosphate(2-) <=> Acetaldehyde + Glyceraldehyde 3-phosphate  (cytoplasm)
   Genes: A9174_RS03395

8. Transaldolase, EC 2.2.1.2
   Glyceraldehyde 3-phosphate + Sedoheptulose 7-phosphate <=> D-Erythrose 4-phosphate + D-Fructose 6-phosphate  (cytoplasm)
   Genes: 935546.3.5228_41.peg or 935546.3.7135_41.peg

9. Sedoheptulose 1,7-bisphosphate D-glyceraldehyde-3-phosphate-lyase, EC 4.1.2.13
   Sedoheptulose 1,7-bisphosphate <=> Dihydroxyacetone phosphate + D-Erythrose 4-phosphate  (cytoplasm)
   Genes: A9174_RS29245 or A9174_RS06995

10. Transketolase, EC 2.2.1.1
   D-Erythrose 4-phosphate + D-xylulose 5-phosphate(2-) <=> D-Fructose 6-phosphate + Glyceraldehyde 3-phosphate  (cytoplasm)
   Genes: 935546.3.4994_42.peg or 935546.3.5930_43.peg or 935546.3.5931_44.peg or 935546.3.7137_42.peg

11. Transketolase, EC 2.2.1.1
   alpha-D-Ribose 5-phosphate + D-xylulose 5-phosphate(2-) <=> Glyceraldehyde 3-phosphate + Sedoheptulose 7-phosphate  (cytoplasm)
   Genes: 935546.3.4994_42.peg or 935546.3.5930_43.peg or 935546.3.5931_44.peg or 935546.3.7137_42.peg

12. ATPSedoheptulose 7-phosphate 1-phosphotransferase, EC 2.7.1.11
   ATP + Sedoheptulose 7-phosphate => ADP + H+ + Sedoheptulose 1,7-bisphosphate  (cytoplasm)
   Genes: A9174_RS29530

13. Phosphogluconate Dehydrogenase, EC 1.1.1.351, 1.1.1.44
   6-Phospho-D-gluconate + NADP+ => CO2 + NADPH + D-ribulose 5-phosphate(2-)  (cytoplasm)
   Genes: 935546.3.4644_18.peg or 935546.3.5325_18.peg

14. Ribulose 5-Phosphate 3-Epimerase, EC 5.1.3.1
   D-ribulose 5-phosphate(2-) <=> D-xylulose 5-phosphate(2-)  (cytoplasm)
   Genes: A9174_RS03485 or A9174_RS29450

15. D-Xylulose 5-phosphate D-glyceraldehyde-3-phosphate-lyase, EC 4.1.2.22
   phosphate + D-xylulose 5-phosphate(2-) => Acetyl phosphate + Glyceraldehyde 3-phosphate + H2O  (cytoplasm)
   Genes: A9174_RS15115

16. Ribose-5-Phosphate Isomerase, EC 5.3.1.6
   alpha-D-Ribose 5-phosphate <=> D-ribulose 5-phosphate(2-)  (cytoplasm)
   Genes: 935546.3.1735_39.peg or 935546.3.406_40.peg

17. arabinose isomerase, EC 5.3.1.3
   D-Arabinose <=> D-ribulose  (cytoplasm)

18. D-Ribulokinase, EC 2.7.1.47
   ATP + D-ribulose => ADP + H+ + D-ribulose 5-phosphate(2-)  (cytoplasm)

19. Deoxyribokinase, EC 2.7.1.15
   ATP + 2-deoxy-D-ribose => 2-deoxy-D-ribose 5-phosphate(2-) + ADP + H+  (cytoplasm)
   Genes: A9174_RS09100 or A9174_RS25025 or A9174_RS07895 or A9174_RS27740 or A9174_RS30495

20. 2-Deoxy-D-Ribose 1-Phosphate 1, 5-Phosphomutase Ec:5.4.2.7
   2-Deoxy-D-ribose 1-phosphate <=> 2-deoxy-D-ribose 5-phosphate(2-)  (cytoplasm)
   Genes: A9174_RS33610

21. beta-D-Glucose-6-phosphateNADP+ 1-oxoreductase, EC 1.1.1.49
   beta-D-glucose 6-phosphate + NADP+ <=> 6-phospho-D-glucono-1,5-lactone + H+ + NADPH  (cytoplasm)
   Genes: 935546.3.3764_46.peg or 935546.3.5326_46.peg

22. 6-Phosphogluconolactonase, EC 3.1.1.31
   6-phospho-D-glucono-1,5-lactone + H2O => 6-Phospho-D-gluconate + H+  (cytoplasm)
   Genes: 935546.3.3765_31.peg

23. glucose 6-phosphate dehydrogenase
   D-Glucose 6-phosphate + NADP+ => 6-phospho-D-glucono-1,5-lactone + H+ + NADPH  (cytoplasm)
   Genes: 935546.3.3764_46.peg or 935546.3.5326_46.peg

24. Glucose dehydrogenase (ubiquinone-8 as acceptor), periplasmatic
   D-glucose [periplasm] + H2O [periplasm] + Ubiquinone-8 [cytoplasm] => D-gluconate [periplasm] + H+ [periplasm] + Ubiquinol-8 [cytoplasm]

25. beta-D-Glucose:quinone 1-oxoreductase (menaquinone)
   beta D-glucose + Menaquinone 8 <=> Gluconolactone + Menaquinol 8  (cytoplasm)
   Genes: 935546.3.2405_17.peg or 935546.3.2595_17.peg or 935546.3.7133_17.peg

26. beta-D-Glucose:quinone 1-oxoreductase (ubiquinone), irreversible
   beta D-glucose + Ubiquinone-8 => Gluconolactone + Ubiquinol-8  (cytoplasm)
   Genes: 935546.3.2405_17.peg or 935546.3.2595_17.peg or 935546.3.7133_17.peg

27. Phosphopentomutase, EC 5.4.2.-, 5.4.2.2, 5.4.2.7
   alpha-D-Ribose 1-phosphate <=> alpha-D-Ribose 5-phosphate  (cytoplasm)
   Genes: A9174_RS33610

28. Phosphoribosylpyrophosphate Synthetase, EC 2.7.6.1
   ATP + alpha-D-Ribose 5-phosphate <=> AMP + H+ + 5-Phospho-alpha-D-ribose 1-diphosphate  (cytoplasm)
   Genes: A9174_RS11510

29. Ribokinase, EC 2.7.1.15
   ATP + D-ribose => ADP + H+ + alpha-D-Ribose 5-phosphate  (cytoplasm)
   Genes: A9174_RS09100 or A9174_RS25025 or A9174_RS07895 or A9174_RS27740 or A9174_RS30495

30. L-ribulokinase (L-ribulose), EC 2.7.1.16
   ATP + L-Ribulose => ADP + H+ + L-Ribulose 5-phosphate  (cytoplasm)

31. Xylitol Dehydrogenase (D-Xyulose-Forming), EC 1.1.1.9
   NAD+ + xylitol <=> H+ + NADH + D-xylulose  (cytoplasm)
   Genes: A9174_RS02810

32. Xylulokinase, EC 2.7.1.17
   ATP + D-xylulose => ADP + H+ + D-xylulose 5-phosphate(2-)  (cytoplasm)
   Genes: A9174_RS02240

Genes: A9174_RS06840, A9174_RS09100, A9174_RS25025, A9174_RS07895, A9174_RS27740, A9174_RS30495, A9174_RS03395, 935546.3.4419_1.peg, 935546.3.3766_2.peg, A9174_RS29245, A9174_RS06995, A9174_RS30480, A9174_RS28875, A9174_RS27165, A9174_RS02465, A9174_RS04955, 935546.3.3764_46.peg, 935546.3.5326_46.peg, A9174_RS15565, A9174_RS28885, A9174_RS15555, A9174_RS11790, A9174_RS02515, A9174_RS15550, A9174_RS13680, 935546.3.4644_18.peg, 935546.3.5325_18.peg, A9174_RS17960, 935546.3.2405_17.peg, 935546.3.2595_17.peg, 935546.3.7133_17.peg, A9174_RS29530, 935546.3.3765_31.peg, A9174_RS33610, A9174_RS11510, A9174_RS03485, A9174_RS29450, 935546.3.1735_39.peg, 935546.3.406_40.peg, 935546.3.5228_41.peg, 935546.3.7135_41.peg, 935546.3.4994_42.peg, 935546.3.5930_43.peg, 935546.3.5931_44.peg, 935546.3.7137_42.peg, A9174_RS15115, A9174_RS02240, A9174_RS02810

Subsystem: Pentose phosphate pathway